Menaquinone biosynthesis in Lysobacter spongiicola DSM 21749

Class: Quinol/quinone metabolism. Proteins placed by automatic annotation (unreviewed entries).

Sub-pathway: menaquinol from 1,4-dihydroxy-2-naphthoate
Step 2 of 2: demethylmenaquinone methyltransferase (EC 2.1.1.163); 2-methoxy-6-polyprenyl-1,4-benzoquinol methylase (EC 2.1.1.201). Genes: ubiE (SAMN02745674_01282, A0A1T4PPL4)
  a 2-demethylmenaquinol + S-adenosyl-L-methionine = a menaquinol + S-adenosyl-L-homocysteine + H(+) [RHEA:42640]
  a 2-methoxy-6-(all-trans-polyprenyl)benzene-1,4-diol + S-adenosyl-L-methionine = a 5-methoxy-2-methyl-3-(all-trans-polyprenyl)benzene-1,4-diol + S-adenosyl-L-homocysteine + H(+) [RHEA:28286]
